Glycerolipid metabolism in unclassified Bacteroides (metagenomic species pangenome msp_0293)
Subsystem of Gut microbiome atlas model msp_0293, a genome-scale metabolic model of unclassified Bacteroides (metagenomic species pangenome msp_0293). It holds 12 reactions.
The model file names no subsystems; reactions are grouped by the subsystem or pathway that their identifiers have in BiGG, VMH, KEGG or MetaCyc, so a group may be only a fragment of its pathway.

reaction | equation | compartment | EC | gene rule | PMID
rxn00763: Glycerol:NAD+ oxidoreductase | NADH + H+ + D-Glyceraldehyde -> NAD + Glycerol | cytosol | 1.1.1.1, 1.1.1.2, 1.1.1.21, 1.1.1.72 | - | -
rxn00764: Glycerol:NADP+ 2-oxidoreductase | NADPH + H+ + Glycerone -> NADP + Glycerol | cytosol | 1.1.1.156 | - | -
rxn00765: Glycerol:NADP+ oxidoreductase | NADPH + H+ + D-Glyceraldehyde -> NADP + Glycerol | cytosol | 1.1.1.1, 1.1.1.2, 1.1.1.21, 1.1.1.72 | - | -
rxn00983: Glycerol-ester acylhydrolase | H2O + Glyceride -> Carboxylic acid + H+ + Glycerol | cytosol | 3.1.1.23, 3.1.1.79 | - | -
rxn01286: D-Glyceraldehyde:NAD+ oxidoreductase | H2O + NAD + D-Glyceraldehyde -> NADH + 2 H+ + Glycerate | cytosol | 1.2.1.3 | - | -
rxn02235: propane-1,3-diol:NAD+ 1-oxidoreductase | NADH + H+ + 3-Hydroxypropanal -> NAD + 1,3-Propanediol | cytosol | 1.1.1.202 | - | -
rxn05901: acyl-CoA:sn-glycerol-3-phosphate 1-O-acyltransferase | Glycerol-3-phosphate + Acyl-CoA -> CoA + 1-Acyl-sn-glycerol 3-phosphate | cytosol | 2.3.1.15 | - | -
rxn06140: 1-acylglycerol-3-phosphate O-acyltransferase | 1-Acyl-sn-glycerol 3-phosphate + Acyl-CoA -> CoA + 1,2-diacyl-sn-glycerol 3-phosphate | cytosol | 2.3.1.51 | - | -
rxn06850: Phosphatidylglycerol:membrane-derived-oligosaccharide-D-glucose | Phosphatidylglycerol + Diglucosyl-diacylglycerol <-> 1,2-Diacyl-sn-glycerol + Glycerophosphoglycoglycerolipid | cytosol | 2.7.8.20 | - | -
rxn06139: ATP:1,2-diacylglycerol 3-phosphotransferase | ATP + 1,2-Diacyl-sn-glycerol -> ADP + 1,2-diacyl-sn-glycerol 3-phosphate | cytosol | 2.7.1.107 | - | -
rxn06219: UDPglucose:1,2-diacylglycerol 3-D-glucosyltransferase | UDP-glucose + 1,2-Diacyl-sn-glycerol <-> UDP + Glcbeta1->3acyl2Gro | cytosol | 2.4.1.157 | - | -
rxn11609: Digalactosyl-diacylglycerol galactohydrolase | H2O + DGDG -> Galactose + MGDG | cytosol | 3.2.1.22 | - | -